D-galactose degradation I (Leloir pathway) in Candidatus Merdicola faecigallinarum
Subsystem of Merdicola_faecigallinarum_corn_gapFilled_adapted (ParkinsonLab/Chicken_microbiome), a genome-scale metabolic model of Candidatus Merdicola faecigallinarum. It holds 8 reactions and 3 genes.

1. UDPglucose 4-epimerase, EC 5.1.3.2
   UDP-glucose ⇌ UDP-galactose  (cytosol)
   Genes: k141_252_4209_5195
   MetaNetX MNXR105057

2. UDP-N-acetyl-D-glucosamine 4-epimerase, EC 5.1.3.2
   UDP-N-acetylglucosamine ⇌ UDP-N-acetyl-D-galactosamine  (cytosol)
   Genes: k141_252_4209_5195
   KEGG R00418; MetaNetX MNXR105027

3. alpha-D-Glucose 1-phosphate 1,6-phosphomutase, EC 5.4.2.2, 2.7.5.1
   Glucose-1-phosphate ⇌ D-glucose-6-phosphate  (cytosol)
   Genes: k141_192_7691_6147
   KEGG R08639; MetaNetX MNXR102548

4. D-Ribose 1,5-phosphomutase, EC 5.4.2.7, 2.7.5.6
   Ribose 1-phosphate ⇌ ribose-5-phosphate  (cytosol)
   Genes: k141_192_7691_6147 or k141_193_14796_15965
   MetaNetX MNXR106810

5. dTDPglucose 4-epimerase, EC 5.1.3.2
   dTDPglucose ⇌ dTDP-galactose  (cytosol)
   Genes: k141_252_4209_5195
   KEGG R02984; MetaNetX MNXR107867

6. alpha-D-Hexose 1-phosphate 1,6-phosphomutase, EC 5.4.2.2, 2.7.5.1
   alpha-D-Hexose 1-phosphate ⇌ alpha-D-Hexose 6-phosphate  (cytosol)
   Genes: k141_192_7691_6147
   KEGG R03319; MetaNetX MNXR108091

7. alpha-D-glucose 1,6-phosphomutase, EC 5.4.2.2, 2.7.5.1
   Glucose-1-phosphate ⇌ beta-D-Glucose 6-phosphate  (cytosol)
   Genes: k141_192_7691_6147

8. D-Ribose 1,5-phosphomutase, EC 5.4.2.7, 2.7.5.6
   Ribose 1-phosphate ⇌ alpha-D-Ribose 5-phosphate  (cytosol)
   Genes: k141_192_7691_6147 or k141_193_14796_15965

Genes: k141_252_4209_5195, k141_192_7691_6147, k141_193_14796_15965